EMBL GEMs Fodinicurvata sediminis DSM 21159: genome-scale metabolic model of Fodinicurvata sediminis DSM 21159
Built automatically with CarveMe from the RefSeq genome (Machado et al. 2018, PMID 30192979).

The model has 1552 reactions, 1147 metabolites and 794 genes. Metabolites by compartment: cytosol 834, periplasm 178, extracellular space 135.
The model file names no subsystems; reactions are grouped by the subsystem or pathway that their identifiers have in BiGG, VMH, KEGG or MetaCyc, so a group may be only a fragment of its pathway.

Subsystems (reactions, genes):
- Exchange and demand reactions: 138, 0
- Cofactor and Prosthetic Group Biosynthesis: 135, 109
- Glycerophospholipid metabolism: 129, 21
- Cell Envelope Biosynthesis: 124, 44
- Transport, Inner Membrane: 112, 74
- Alternate Carbon Metabolism: 75, 66
- Transport, Outer Membrane Porin: 65, 3
- Nucleotide Salvage Pathway: 65, 48
- Transport: 53, 60
- Membrane Lipid Metabolism: 50, 25
- Arginine and proline metabolism: 35, 34
- Inorganic Ion Transport and Metabolism: 32, 24
- Murein Recycling: 27, 18
- Oxidative Phosphorylation: 22, 27
- Transport, extracellular: 21, 14
- Purine and Pyrimidine Biosynthesis: 20, 21
- Valine, leucine, and isoleucine metabolism: 19, 20
- Tyrosine, Tryptophan, and Phenylalanine Metabolism: 19, 27
- PHAs Metabolism: 18, 2
- Methionine Metabolism: 18, 18
- Glycolysis / Gluconeogenesis: 18, 18
- Reactions with no subsystem: 17, 11
- Lysine metabolism: 16, 10
- Histidine metabolism: 16, 16
- Transport, Outer Membrane: 15, 5
- Murein Biosynthesis: 13, 10
- Membrane Metabolism: 13, 3
- Threonine and Lysine Metabolism: 13, 19
- Cysteine Metabolism: 12, 23
- Glycine and Serine Metabolism: 11, 19
- Citric Acid Cycle: 10, 12
- Amino acids and related molecules: 9, 7
- Folate Metabolism: 9, 10
- Pyruvate metabolism: 8, 10
- Nitrogen metabolism: 8, 9
- Carbohydrates and related molecules: 8, 5
- Pentose phosphate pathway: 8, 6
- 4 hydroxyphenylacetate catabolism: 6, 7
- Aromatic Compounds Degradation, B Ketoadipate pathway: 6, 3
- Vitamins and Cofactor Biosynthesis: 6, 4
- Fatty acid activation: 6, 4
- Fatty Acid Metabolism: 6, 0
- Alanine and Aspartate Metabolism: 5, 9
- Aromatic Compound degradation: 5, 2
- NAD Metabolism: 5, 2
- Lipids: 4, 1
- Coenzymes and prosthetic groups: 4, 3
- Methylglyoxal Metabolism: 4, 4
- Glycine, serine and threonine metabolism: 4, 2
- Anaplerotic Reactions: 4, 6
- Glycolysis: 3, 2
- Fatty Acid Degradation: 3, 3
- Nucleotide Metabolism: 3, 3
- TCA cycle: 3, 3
- Sulfur metabolism: 3, 1
- Other Amino Acid Metabolism: 3, 7
- Pyrimidine catabolism: 3, 1
- Polyprenyl Metabolism: 3, 2
- Phosphate and sulfur: 3, 0
- Central Metabolism: 3, 2
- Glutamate metabolism: 3, 6
- Glyoxylate and dicarboxylate metabolism: 3, 5
- Glycine, serine, alanine, and threonine metabolism: 3, 4
- Tyrosine metabolism: 2, 2
- Propanoate metabolism: 2, 3
- Nucleotides: 2, 3
- Amino Acid Metabolism: 2, 3
- Glycerolipid metabolism: 2, 2
- Purine metabolism: 2, 0
- Butanoate metabolism: 2, 2
- Aromatic Compounds Degradation, Toluene Pathway: 2, 1
- cyanophycin metabolism: 2, 2
- Riboflavin metabolism: 2, 3
- Fructose and mannose metabolism: 2, 1
- Energy Metabolism: 2, 1
- Galactose metabolism: 2, 0
- Glyoxylate Metabolism: 2, 2
- Channel-type facilitator: 2, 6
- Biomass and maintenance functions: 2, 2
- Nucleotides and nucleic acids: 2, 4
- Pyrimidine metabolism: 2, 1
- Benzoate degradation: 1, 1
- Aminosugars metabolism: 1, 0
- Purine metabolism (De novo): 1, 2
- Stickland Reaction: 1, 1
- Redox Metabolism: 1, 1
- Ubiquinone Biosynthesis: 1, 1
- beta-Alanine metabolism: 1, 0
- Alternate Carbon and Nitrogen source, Amines and Polyamines Metabolism: 1, 2
- Valine, leucine and isoleucine degradation: 1, 0
- Wood Ljungadhl Pathway: 1, 1
- Membrane bioenergetics: 1, 0
- Putative Transporters: 1, 0
- One carbon pool by folate: 1, 2
- Terpenoid backbone biosynthesis: 1, 2
- Inositol phosphate metabolism: 1, 1
- 1 2 Propanediol Catabolism: 1, 1
- Inositol Metabolism: 1, 1
- Other: 1, 0
- Glutathione metabolism: 1, 2
- Respiration: 1, 1
- Vitamin B6 metabolism: 1, 1
- Pyridoxine Metabolism: 1, 1
- Glycogen and sucrose metabolism: 1, 1
- Oxidoreduction of electron transfer metabolites: 1, 1
- SUCC transport: 1, 1
- Cofactor and Prosthetic Group Metabolism: 1, 3
- ATP-driven transport: 1, 9
- Thiamine metabolism: 1, 1
- Tryptophan metabolism: 1, 3
- Aminosugar metabolism: 1, 1
- Transport, ABC system: 1, 5

Biomass reaction Biomass reaction: 0.000215957 10-Formyltetrahydrofolate + 0.497466 L-Alanine + 0.000215957 S-Adenosyl-L-methionine + 0.286451 L-Arginine + 0.233442 L-Asparagine + 0.233442 L-Aspartate + 52.4155 ATP + 0.00504062 Calcium + 0.00504062 Chloride + 0.000557809 Coenzyme A + 9.68419e-05 Co2+ + 0.129292 CTP + 0.000686609 Cu2+ + 0.0886878 L-Cysteine + 0.0253397 DATP + 0.0261638 DCTP + 0.0261638 DGTP + 0.0253397 DTTP + 0.000215957 Flavin adenine dinucleotide oxidized + 0.00650293 Fe2+ + 0.00756142 Fe3+ + 0.254849 L-Glutamine + 0.254849 L-Glutamate + 0.59329 Glycine + 0.208303 GTP + 47.0666 H2O + 0.0917461 L-Histidine + 0.281354 L-Isoleucine + 0.189029 Potassium + 0.436303 L-Leucine + 0.332324 L-Lysine + 0.148832 L-Methionine + 0.00840103 Magnesium + 0.000215957 5,10-Methylenetetrahydrofolate + 0.000669178 Mn2+ + 9.68419e-05 Menaquinol 8 + 0.00177318 Nicotinamide adenine dinucleotide + 0.000432883 Nicotinamide adenine dinucleotide phosphate + 0.179414 L-Phenylalanine + 0.214074 L-Proline + 0.000215957 Pyridoxal 5'-phosphate + 0.000215957 Riboflavin + 0.208977 L-Serine + 0.004201 Sulfate + 0.000215957 5,6,7,8-Tetrahydrofolate + 0.000215957 Thiamine diphosphate + 0.245675 L-Threonine + 0.0550478 L-Tryptophan + 0.133541 L-Tyrosine + 0.0968419 Undecaprenyl-diphospho-N-acetylmuramoyl-(N-acetylglucosamine)-L-ala-D-glu-meso-2,6-diaminopimeloyl-D-ala-D-ala + 0.139553 UTP + 0.409798 L-Valine + 0.000330231 Zinc => 52.2462 ADP + 52.2462 H+ + 52.242 Phosphate + 0.749462 Diphosphate